One subsystem of EMBL GEMs Roseivivax roseus DSM 23042, a genome-scale metabolic model of Roseivivax roseus DSM 23042: 10 reactions and 18 genes.
The model file names no subsystems; reactions are grouped by the subsystem or pathway that their identifiers have in BiGG, VMH, KEGG or MetaCyc, so a group may be only a fragment of its pathway.

- Cys-Gly + H2O -> L-Cysteine + Glycine in the cytosol. Alanyl aminopeptidase (cys-gly) (EC 3.4.13.18), encoded by WP_092687093.1 or WP_092687941.1 or WP_092692730.1.
- L-Cysteine + H2O -> Hydrogen sulfide + Ammonium + Pyruvate in the cytosol. Cysteine Desulfhydrase (EC 4.4.1.8), encoded by WP_092686789.1 or WP_092695848.1.
- O-Acetyl-L-serine + Hydrogen sulfide -> Acetate + L-Cysteine + H+ in the cytosol. Cysteine synthase (EC 2.5.1.65), encoded by WP_092691329.1 or WP_092693834.1.
- ATP + GTP + H2O + Sulfate -> Adenosine 5'-phosphosulfate + GDP + Phosphate + Diphosphate in the cytosol. Sulfate adenyltransferase (EC 2.7.7.4), encoded by WP_092696304.1.
- Adenosine 5'-phosphosulfate + ATP -> ADP + H+ + 3'-Phosphoadenylyl sulfate in the cytosol. Adenylyl-sulfate kinase (EC 2.7.1.25), no gene assigned.
- 3'-Phosphoadenylyl sulfate + Reduced thioredoxin -> 2 H+ + Adenosine 3',5'-bisphosphate + Sulfite + Oxidized thioredoxin in the cytosol. Phosphoadenylyl-sulfate reductase (thioredoxin) (EC 1.8.4.8), encoded by WP_092686594.1 or WP_092693160.1 or WP_092693991.1.
- H2O + Adenosine 3',5'-bisphosphate -> AMP + Phosphate in the cytosol. 3',5'-bisphosphate nucleotidase (EC 3.1.3.7), encoded by WP_092693345.1 or WP_092694123.1 or WP_092694997.1.
- Glutaredoxin (reduced) + 3'-Phosphoadenylyl sulfate -> Glutaredoxin (oxidized) + 2 H+ + Adenosine 3',5'-bisphosphate + Sulfite in the cytosol. Phosphoadenylyl-sulfate reductase (glutaredoxin) (EC 1.8.4.8), encoded by WP_092693286.1 or WP_092694033.1.
- Acetyl-CoA + L-Serine <-> O-Acetyl-L-serine + Coenzyme A in the cytosol. Serine O-acetyltransferase (EC 2.3.1.30), encoded by WP_092691414.1.
- O-Acetyl-L-serine + Thiosulfate -> Acetate + S-Sulfo-L-cysteine in the cytosol. O-acetyl-L-serine sulfhydrylase (EC 2.5.1.47), encoded by WP_092696267.1.

Subsystem: Cysteine Metabolism